Glyoxylate and dicarboxylate metabolism - Argiope bruennichi (wasp spider)
KEGG pathway abru00630
Organism: Argiope bruennichi (wasp spider) (Eukaryotes > Animals > other Arthropods > Chelicerates)
Derived from the reference map by orthology, which does not show that the pathway is active here.
Class: Metabolism > Carbohydrate metabolism

Propanoyl-CoA metabolism, propanoyl-CoA => succinyl-CoA (module M00741, complete in this genome)
(1) Propanoyl-CoA => (S)-Methylmalonyl-CoA. ATP + Propanoyl-CoA + HCO3- <=> ADP + Orthophosphate + (S)-Methylmalonyl-CoA (R01859, EC 6.4.1.3). Catalysed by propionyl-CoA carboxylase alpha subunit: 129956911; propionyl-CoA carboxylase beta subunit: 129963690.
(2) (S)-Methylmalonyl-CoA => (R)-Methylmalonyl-CoA. (R)-Methylmalonyl-CoA <=> (S)-Methylmalonyl-CoA (R02765, EC 5.1.99.1). Catalysed by methylmalonyl-CoA/ethylmalonyl-CoA epimerase: 129981007.
(3) (R)-Methylmalonyl-CoA <=> Succinyl-CoA (R00833, EC 5.4.99.2). Catalysed by methylmalonyl-CoA mutase: 129961631.

Photorespiration (module M00532, partly present)
(1) D-Ribulose 1,5-bisphosphate => 2-Phosphoglycolate + 3-Phospho-D-glycerate. Reaction R03140. No gene is listed for this step.
(2) 2-Phosphoglycolate => Glycolate. 2-Phosphoglycolate + H2O <=> Glycolate + Orthophosphate (R01334, EC 3.1.3.18). Catalysed by phosphoglycolate phosphatase: 129971618.
(3) Glycolate + Oxygen <=> Glyoxylate + Hydrogen peroxide (R00475, EC 1.1.3.15). Catalysed by (S)-2-hydroxy-acid oxidase: 129984303, 129984370, 129984656, 129968787, 129985206.
(4) Hydrogen peroxide => Oxygen. 2 Hydrogen peroxide <=> Oxygen + 2 H2O (R00009, EC 1.11.1.6). Catalysed by catalase: 129983788, 129984968.
(5) From the product of step 3: Glyoxylate + L-Glutamate => 2-Oxoglutarate + Glycine. Glycine + 2-Oxoglutarate <=> Glyoxylate + L-Glutamate (R00372, EC 2.6.1.44). Catalysed by alanine-glyoxylate transaminase / serine-glyoxylate transaminase / serine-pyruvate transaminase: Agxt (129958272).
- Alternative to step 5: Glyoxylate => Glycine. L-Alanine + Glyoxylate <=> Pyruvate + Glycine (R00369, EC 2.6.1.44). Catalysed by alanine-glyoxylate transaminase / serine-glyoxylate transaminase / serine-pyruvate transaminase: Agxt.
(6) Glycine => L-Serine. 5,10-Methylenetetrahydrofolate + Glycine + H2O <=> Tetrahydrofolate + L-Serine (R00945, EC 2.1.2.1). Catalysed by glycine hydroxymethyltransferase: Shmt (129971528), 129960262.
(7) L-Serine + Glyoxylate <=> Hydroxypyruvate + Glycine (R00588, EC 2.6.1.45). Catalysed by alanine-glyoxylate transaminase / serine-glyoxylate transaminase / serine-pyruvate transaminase: Agxt.
(8) Hydroxypyruvate => D-Glycerate. D-Glycerate + NAD+ <=> Hydroxypyruvate + NADH + H+ (R01388, EC 1.1.1.81). Catalysed by glyoxylate/hydroxypyruvate reductase: 129966207, 129966880, 129959473, 129959485, 129971603, 129972238. Alternatively: D-Glycerate + NADP+ <=> Hydroxypyruvate + NADPH + H+ (R01392, EC 1.1.1.79, 1.1.1.81). Catalysed by glyoxylate/hydroxypyruvate reductase: 129966207, 129966880, 129959473, 129959485, 129971603, 129972238.
(9) D-Glycerate => 3-Phospho-D-glycerate. Reaction R01514. No gene is listed for this step.
(10) From the product of step 7: Glycine => Ammonia. Glycine + Tetrahydrofolate + NAD+ <=> 5,10-Methylenetetrahydrofolate + Ammonia + CO2 + NADH + H+ (R01221, EC 1.4.1.27). Catalysed by glycine cleavage system P protein (glycine dehydrogenase): 129957481; dihydrolipoyl dehydrogenase: 129988086; glycine cleavage system T protein (aminomethyltransferase): 129960699, 129960882, 129960994; glycine cleavage system H protein: ppl (129964283).

Glyoxylate cycle (module M00012, partly present)
(1) Acetyl-CoA + Oxaloacetate <=> Citrate. Citrate + CoA <=> Acetyl-CoA + H2O + Oxaloacetate (R00351, EC 2.3.3.1). Catalysed by citrate synthase: kdn (129956906), 129968416, 129980711.
(2) Citrate <=> cis-Aconitate. Citrate <=> cis-Aconitate + H2O (R01325, EC 4.2.1.3). Catalysed by aconitate hydratase: 129969326, 129974900.
(3) cis-Aconitate <=> Isocitrate. Isocitrate <=> cis-Aconitate + H2O (R01900, EC 4.2.1.3). Catalysed by aconitate hydratase: 129969326, 129974900.
(4) Isocitrate => Glyoxylate. Reaction R00479. No gene is listed for this step.
(5) Acetyl-CoA + Glyoxylate => (S)-Malate. Reaction R00472 or R00473 then R10612. No gene is listed for this step.
(6) (S)-Malate <=> Oxaloacetate. (S)-Malate + NAD+ <=> Oxaloacetate + NADH + H+ (R00342, EC 1.1.1.37). Catalysed by malate dehydrogenase: Mdh1 (129984006); malate dehydrogenase: Mdh2 (129980847).

Further reactions
- Acetyl-CoA => Acetoacetyl-CoA. 2 Acetyl-CoA <=> CoA + Acetoacetyl-CoA (R00238, EC 2.3.1.9). Catalysed by acetyl-CoA C-acetyltransferase: Acat1 (129976257), 129981052.
- (2S)-Ethylmalonyl-CoA <=> (2R)-Ethylmalonyl-CoA (R09979, EC 5.1.99.1). Catalysed by methylmalonyl-CoA/ethylmalonyl-CoA epimerase: 129981007.
- Glycolate <=> Glyoxylate. Glycolate + NADP+ <=> Glyoxylate + NADPH + H+ (R00465, EC 1.1.1.79). Catalysed by glyoxylate/hydroxypyruvate reductase: 129966207, 129966880, 129959473, 129959485, 129971603, 129972238.
- L-Glutamate => L-Glutamine. ATP + L-Glutamate + Ammonia <=> ADP + Orthophosphate + L-Glutamine (R00253, EC 6.3.1.2). Catalysed by glutamine synthetase: 129983612, 129984297, 129981055.
- Hydroxypyruvate <=> 2-Hydroxy-3-oxopropanoate (R01394, EC 5.3.1.22). Catalysed by hydroxypyruvate isomerase: Gip (129960237).
- D-Glycerate => 2-Phospho-D-glycerate. D-Glycerate + ATP <=> 2-Phospho-D-glycerate + ADP (R08572, EC 2.7.1.165). Catalysed by glycerate 2-kinase: 129965372.
- Acetate => Acetyl-CoA. ATP + Acetate + CoA <=> AMP + Diphosphate + Acetyl-CoA (R00235, EC 6.2.1.1). Catalysed by acetyl-CoA synthetase: 129988674, 129959066, 129963651.
- 4-Hydroxy-2-oxoglutarate <=> Pyruvate + Glyoxylate (R00470, EC 4.1.3.16). Catalysed by 4-hydroxy-2-oxoglutarate aldolase: 129969073.

Modules complete in this genome
- Propanoyl-CoA metabolism, propanoyl-CoA => succinyl-CoA (M00741)
- Glycine cleavage system (M00621)
